One subsystem of AGORA2 Roseburia faecis ERR2230155, a genome-scale metabolic model of Roseburia faecis ERR2230155, version 2.01: 5 reactions and 5 genes.

reaction | equation | compartment | EC | gene rule | PMID
L-arabinose isomerase | L-arabinose <-> L-Ribulose | cytosol | 5.3.1.4 | ERR2230155.contigs.RAST.CDS.866 | -
2-dehydro-3-deoxygluconokinase | 2-Dehydro-3-deoxy-D-gluconate + ATP -> 2-Dehydro-3-deoxy-D-gluconate 6-phosphate + ADP + H+ | cytosol | 2.7.1.178, 2.7.1.45 | ERR2230155.contigs.RAST.CDS.652 | -
L-ribulose-phosphate 4-epimerase | L-Ribulose 5-phosphate <-> D-xylulose 5-phosphate(2-) | cytosol | 5.1.3.4 | ERR2230155.contigs.RAST.CDS.1679 or ERR2230155.contigs.RAST.CDS.864 | -
Rhamnulokinase | ATP + L-xylulose <-> ADP + H+ + L-Xylulose 1-phosphate | cytosol | 2.7.1.5 | ERR2230155.contigs.RAST.CDS.1555 | -
xylose isomerase | aldehydo-D-xylose <-> D-xylulose | cytosol | 5.3.1.5 | - | -

Subsystem: Pentose and glucuronate interconversions